MapMan bin: RNA processing > pre-mRNA splicing > spliceosome-associated non-snRNP MOS4-associated complex (MAC)
Species: Cenchrus purpureus
Database: MapMan bin assignment (PLAZA 5.0)
Identifier: 16.2.5
Parent bin: RNA processing > pre-mRNA splicing
Child terms with annotated genes: RNA processing > pre-mRNA splicing > spliceosome-associated non-snRNP MOS4-associated complex (MAC) > core components (15); RNA processing > pre-mRNA splicing > spliceosome-associated non-snRNP MOS4-associated complex (MAC) > associated components (36); RNA processing > pre-mRNA splicing > spliceosome-associated non-snRNP MOS4-associated complex (MAC) > recruitment to spliceosome (2)

RNA processing > pre-mRNA splicing > spliceosome-associated non-snRNP MOS4-associated complex (MAC) > core components (15):
- GWHGAORA014684
- GWHGAORA018216
- GWHGAORA018231
- GWHGAORA018363
- GWHGAORA018375
- GWHGAORA023415
- GWHGAORA033091
- GWHGAORA034543
- GWHGAORA035319
- GWHGAORA035320
- GWHGAORA052221
- GWHGAORA052337
- GWHGAORA052562
- GWHGAORA063018
- GWHGAORA064422

RNA processing > pre-mRNA splicing > spliceosome-associated non-snRNP MOS4-associated complex (MAC) > associated components (36):
GWHGAORA002997, GWHGAORA003251, GWHGAORA006091, GWHGAORA006114, GWHGAORA015123, GWHGAORA015149, GWHGAORA016683, GWHGAORA016691, GWHGAORA016788, GWHGAORA017189, GWHGAORA023668, GWHGAORA024302, GWHGAORA024332, GWHGAORA025367, GWHGAORA026961, GWHGAORA027735, GWHGAORA027794, GWHGAORA028862, GWHGAORA030742, GWHGAORA030862, GWHGAORA033709, GWHGAORA037958, GWHGAORA038201, GWHGAORA045508, GWHGAORA049386,
GWHGAORA049761, GWHGAORA053093, GWHGAORA053432, GWHGAORA055323, GWHGAORA056200, GWHGAORA056249, GWHGAORA056538, GWHGAORA057697, GWHGAORA059720, GWHGAORA060817, GWHGAORA065167

RNA processing > pre-mRNA splicing > spliceosome-associated non-snRNP MOS4-associated complex (MAC) > recruitment to spliceosome (2):
GWHGAORA015266, GWHGAORA058291
